# beta-Lactam resistance - Corynebacterium hansenii
KEGG pathway chan01501
Organism: Corynebacterium hansenii (Prokaryotes > Bacteria > Actinomycetota > Corynebacterium)
Derived from the reference map by orthology, which does not show that the pathway is active here.
Class: Human Diseases > Drug resistance: antimicrobial

Interactions and regulation (reference wiring, genes placed by orthology):
- Key: -> activation, -| inhibition, => induced expression, =| repressed expression, --- binding, -+- dissociation, ..> indirect effect, -/- lost interaction, ... state change.
- beta-Lactam antibiotics -| pbpB
- beta-Lactam antibiotics -> oppA group (oppA, dppB1, oppC, gsiA2) (indirect effect)

Genes:
- pbpB (CHAN_08385): Penicillin-binding protein PbpB [K03587; EC 3.4.16.4]
- gsiA2 (CHAN_05085): oligopeptide transport system ATP-binding protein [K10823, K15583]
- oppA (CHAN_05070): oligopeptide transport system substrate-binding protein [K15580]
- dppB1 (CHAN_05075): oligopeptide transport system permease protein [K15581]
- oppC (CHAN_05080): oligopeptide transport system permease protein [K15582]
